# Valine, leucine and isoleucine degradation - Streptomyces qaidamensis
KEGG pathway stsi00280
Organism: Streptomyces qaidamensis (Prokaryotes > Bacteria > Actinomycetota > Streptomyces)
Derived from the reference map by orthology, which does not show that the pathway is active here.
Class: Metabolism > Amino acid metabolism

[Propanoyl-CoA metabolism, propanoyl-CoA => succinyl-CoA (module M00741, complete in this genome)]
(1) Propanoyl-CoA => (S)-Methylmalonyl-CoA. ATP + Propanoyl-CoA + HCO3- <=> ADP + Orthophosphate + (S)-Methylmalonyl-CoA (R01859, EC 6.4.1.3). Catalysed by propionyl-CoA carboxylase beta subunit: A4E84_38325; acetyl-CoA/propionyl-CoA/long-chain acyl-CoA carboxylase, biotin carboxylase, biotin carboxyl carrier protein: A4E84_25420; propionyl-CoA/long-chain acyl-CoA carboxylase carboxyl transferase subunit: A4E84_25440; acyl-CoA carboxylase epsilon subunit: A4E84_25435.
(2) (S)-Methylmalonyl-CoA <=> (R)-Methylmalonyl-CoA. (R)-Methylmalonyl-CoA <=> (S)-Methylmalonyl-CoA (R02765, EC 5.1.99.1). Catalysed by methylmalonyl-CoA/ethylmalonyl-CoA epimerase: A4E84_27555.
(3) (R)-Methylmalonyl-CoA <=> Succinyl-CoA (R00833, EC 5.4.99.2). Catalysed by methylmalonyl-CoA mutase: A4E84_31915, A4E84_31920; methylmalonyl-CoA mutase, N-terminal domain: A4E84_25200.

[Leucine degradation, leucine => acetoacetate + acetyl-CoA (module M00036, partly present)]
(1) L-Leucine <=> 4-Methyl-2-oxopentanoate. L-Leucine + 2-Oxoglutarate <=> 4-Methyl-2-oxopentanoate + L-Glutamate (R01090, EC 2.6.1.42). Catalysed by branched-chain amino acid aminotransferase: A4E84_07635, A4E84_28270.
(2) 4-Methyl-2-oxopentanoate + Enzyme N6-(lipoyl)lysine => [Dihydrolipoyllysine-residue (2-methylpropanoyl)transferase] S-(3-methylbutanoyl)dihydrolipoyllysine. 4-Methyl-2-oxopentanoate + Thiamin diphosphate <=> 3-Methyl-1-hydroxybutyl-ThPP + CO2 (R07601, EC 1.2.4.4). Catalysed by 2-oxoisovalerate dehydrogenase E1 component subunit alpha: A4E84_20690, A4E84_20755; 2-oxoisovalerate dehydrogenase E1 component subunit beta: A4E84_20695, A4E84_20760. Then: 3-Methyl-1-hydroxybutyl-ThPP + Enzyme N6-(lipoyl)lysine <=> [Dihydrolipoyllysine-residue (2-methylpropanoyl)transferase] S-(3-methylbutanoyl)dihydrolipoyllysine + Thiamin diphosphate (R07602, EC 1.2.4.4). Catalysed by 2-oxoisovalerate dehydrogenase E1 component subunit alpha: A4E84_20690, A4E84_20755; 2-oxoisovalerate dehydrogenase E1 component subunit beta: A4E84_20695, A4E84_20760.
(3) [Dihydrolipoyllysine-residue (2-methylpropanoyl)transferase] S-(3-methylbutanoyl)dihydrolipoyllysine => 3-Methylbutanoyl-CoA + Enzyme N6-(dihydrolipoyl)lysine. 3-Methylbutanoyl-CoA + Enzyme N6-(dihydrolipoyl)lysine <=> CoA + [Dihydrolipoyllysine-residue (2-methylpropanoyl)transferase] S-(3-methylbutanoyl)dihydrolipoyllysine (R04097, EC 2.3.1.168). Catalysed by 2-oxoisovalerate dehydrogenase E2 component (dihydrolipoyl transacylase): A4E84_20700, A4E84_20765.
(4) Enzyme N6-(dihydrolipoyl)lysine => Enzyme N6-(lipoyl)lysine. Enzyme N6-(dihydrolipoyl)lysine + NAD+ <=> Enzyme N6-(lipoyl)lysine + NADH + H+ (R07618, EC 1.8.1.4). Catalysed by dihydrolipoyl dehydrogenase: A4E84_11285, A4E84_31260.
(5) From the product of step 3: 3-Methylbutanoyl-CoA => 3-Methylcrotonyl-CoA. 3-Methylbutanoyl-CoA + FAD <=> 3-Methylcrotonyl-CoA + FADH2 (R04095, EC 1.3.8.7). Catalysed by acyl-CoA dehydrogenase: A4E84_04040, A4E84_08455, A4E84_36555.
(6) 3-Methylcrotonyl-CoA => 3-Methylglutaconyl-CoA. ATP + 3-Methylcrotonyl-CoA + HCO3- <=> ADP + Orthophosphate + 3-Methylglutaconyl-CoA (R04138, EC 6.4.1.4). Catalysed by 3-methylcrotonyl-CoA carboxylase alpha subunit: A4E84_14640; 3-methylcrotonyl-CoA carboxylase beta subunit: A4E84_14635.
(7) 3-Methylglutaconyl-CoA <=> (S)-3-Hydroxy-3-methylglutaryl-CoA. Reaction R02085. No gene is listed for this step.
(8) (S)-3-Hydroxy-3-methylglutaryl-CoA => Acetoacetate. (S)-3-Hydroxy-3-methylglutaryl-CoA <=> Acetyl-CoA + Acetoacetate (R01360, EC 4.1.3.4). Catalysed by hydroxymethylglutaryl-CoA lyase: A4E84_14645.

[Further reactions]
  3-Methyl-2-oxobutanoic acid + Thiamin diphosphate => 2-Methyl-1-hydroxypropyl-ThPP. 3-Methyl-2-oxobutanoic acid + Thiamin diphosphate <=> 2-Methyl-1-hydroxypropyl-ThPP + CO2 (R07599, EC 1.2.4.4). Catalysed by 2-oxoisovalerate dehydrogenase E1 component subunit alpha: A4E84_20690, A4E84_20755; 2-oxoisovalerate dehydrogenase E1 component subunit beta: A4E84_20695, A4E84_20760.
  2-Methyl-1-hydroxypropyl-ThPP + Enzyme N6-(lipoyl)lysine <=> [Dihydrolipoyllysine-residue (2-methylpropanoyl)transferase] S-(2-methylpropanoyl)dihydrolipoyllysine + Thiamin diphosphate (R07600, EC 1.2.4.4). Catalysed by 2-oxoisovalerate dehydrogenase E1 component subunit alpha: A4E84_20690, A4E84_20755; 2-oxoisovalerate dehydrogenase E1 component subunit beta: A4E84_20695, A4E84_20760.
  (S)-3-Methyl-2-oxopentanoic acid + Thiamin diphosphate => 2-Methyl-1-hydroxybutyl-ThPP. (S)-3-Methyl-2-oxopentanoic acid + Thiamin diphosphate <=> 2-Methyl-1-hydroxybutyl-ThPP + CO2 (R07603, EC 1.2.4.4). Catalysed by 2-oxoisovalerate dehydrogenase E1 component subunit alpha: A4E84_20690, A4E84_20755; 2-oxoisovalerate dehydrogenase E1 component subunit beta: A4E84_20695, A4E84_20760.
  Enzyme N6-(lipoyl)lysine + 2-Methyl-1-hydroxybutyl-ThPP => [Dihydrolipoyllysine-residue (2-methylpropanoyl)transferase] S-(2-methylbutanoyl)dihydrolipoyllysine + Thiamin diphosphate. 2-Methyl-1-hydroxybutyl-ThPP + Enzyme N6-(lipoyl)lysine <=> [Dihydrolipoyllysine-residue (2-methylpropanoyl)transferase] S-(2-methylbutanoyl)dihydrolipoyllysine + Thiamin diphosphate (R07604, EC 1.2.4.4). Catalysed by 2-oxoisovalerate dehydrogenase E1 component subunit alpha: A4E84_20690, A4E84_20755; 2-oxoisovalerate dehydrogenase E1 component subunit beta: A4E84_20695, A4E84_20760.
  [Dihydrolipoyllysine-residue (2-methylpropanoyl)transferase] S-(2-methylbutanoyl)dihydrolipoyllysine => (S)-2-Methylbutanoyl-CoA + Enzyme N6-(dihydrolipoyl)lysine. (S)-2-Methylbutanoyl-CoA + Enzyme N6-(dihydrolipoyl)lysine <=> CoA + [Dihydrolipoyllysine-residue (2-methylpropanoyl)transferase] S-(2-methylbutanoyl)dihydrolipoyllysine (R03174, EC 2.3.1.168). Catalysed by 2-oxoisovalerate dehydrogenase E2 component (dihydrolipoyl transacylase): A4E84_20700, A4E84_20765.
  (S)-2-Methylbutanoyl-CoA => 2-Methylbut-2-enoyl-CoA. (S)-2-Methylbutanoyl-CoA + Acceptor <=> 2-Methylbut-2-enoyl-CoA + Reduced acceptor (R03172, EC 1.3.8.5, 1.3.8.7). Catalysed by acyl-CoA dehydrogenase: A4E84_04040, A4E84_08455, A4E84_36555; short-chain 2-methylacyl-CoA dehydrogenase: A4E84_14650.
  2-Methylbut-2-enoyl-CoA => (2S,3S)-3-Hydroxy-2-methylbutanoyl-CoA. (2S,3S)-3-Hydroxy-2-methylbutanoyl-CoA <=> 2-Methylbut-2-enoyl-CoA + H2O (R04204, EC 4.2.1.17). Catalysed by enoyl-CoA hydratase: A4E84_27905; 3-hydroxyacyl-CoA dehydrogenase / enoyl-CoA hydratase / 3-hydroxybutyryl-CoA epimerase: A4E84_34605.
  (2S,3S)-3-Hydroxy-2-methylbutanoyl-CoA <=> 2-Methylacetoacetyl-CoA. (2S,3S)-3-Hydroxy-2-methylbutanoyl-CoA + NAD+ <=> 2-Methylacetoacetyl-CoA + NADH + H+ (R04203, EC 1.1.1.35). Catalysed by 3-hydroxyacyl-CoA dehydrogenase / enoyl-CoA hydratase / 3-hydroxybutyryl-CoA epimerase: A4E84_34605.
  2-Methylacetoacetyl-CoA => Propanoyl-CoA + Acetyl-CoA. Propanoyl-CoA + Acetyl-CoA <=> CoA + 2-Methylacetoacetyl-CoA (R00927, EC 2.3.1.16). Catalysed by acetyl-CoA acyltransferase: A4E84_00840, A4E84_06445, A4E84_12140, A4E84_30880.
  Acetyl-CoA <=> Acetoacetyl-CoA. 2 Acetyl-CoA <=> CoA + Acetoacetyl-CoA (R00238, EC 2.3.1.16, 2.3.1.9). Catalysed by acetyl-CoA C-acetyltransferase: A4E84_00840, A4E84_12140, A4E84_02685, A4E84_16200, A4E84_23425, A4E84_27560, A4E84_34600; acetyl-CoA acyltransferase: A4E84_00840, A4E84_06445, A4E84_12140, A4E84_30880.
  [Dihydrolipoyllysine-residue (2-methylpropanoyl)transferase] S-(2-methylpropanoyl)dihydrolipoyllysine => 2-Methylpropanoyl-CoA + Enzyme N6-(dihydrolipoyl)lysine. 2-Methylpropanoyl-CoA + Enzyme N6-(dihydrolipoyl)lysine <=> CoA + [Dihydrolipoyllysine-residue (2-methylpropanoyl)transferase] S-(2-methylpropanoyl)dihydrolipoyllysine (R02662, EC 2.3.1.168). Catalysed by 2-oxoisovalerate dehydrogenase E2 component (dihydrolipoyl transacylase): A4E84_20700, A4E84_20765.
  2-Methylpropanoyl-CoA => 2-Methylprop-2-enoyl-CoA. 2-Methylpropanoyl-CoA + Acceptor <=> 2-Methylprop-2-enoyl-CoA + Reduced acceptor (R02661, EC 1.3.8.5, 1.3.8.7). Catalysed by acyl-CoA dehydrogenase: A4E84_04040, A4E84_08455, A4E84_36555; short-chain 2-methylacyl-CoA dehydrogenase: A4E84_14650.
  2-Methylprop-2-enoyl-CoA => (S)-3-Hydroxyisobutyryl-CoA. 2-Methylprop-2-enoyl-CoA + H2O <=> (S)-3-Hydroxyisobutyryl-CoA (R04224, EC 4.2.1.17). Catalysed by enoyl-CoA hydratase: A4E84_27905; 3-hydroxyacyl-CoA dehydrogenase / enoyl-CoA hydratase / 3-hydroxybutyryl-CoA epimerase: A4E84_34605.
  (S)-3-Hydroxyisobutyrate <=> (S)-Methylmalonate semialdehyde. (S)-3-Hydroxyisobutyrate + NAD+ <=> (S)-Methylmalonate semialdehyde + NADH + H+ (R05066, EC 1.1.1.31). Catalysed by 3-hydroxyisobutyrate dehydrogenase: A4E84_04600, A4E84_38920.
  (S)-Methylmalonate semialdehyde => Methylmalonate. (S)-Methylmalonate semialdehyde + NAD+ + H2O <=> Methylmalonate + NADH + H+ (R03869, EC 1.2.1.3). Catalysed by aldehyde dehydrogenase (NAD+): A4E84_03710, A4E84_08555, A4E84_12050, A4E84_22605, A4E84_25380, A4E84_35915, A4E84_39590.
  Methylmalonate => (R)-Methylmalonyl-CoA. Methylmalonate + CoA + ATP <=> (R)-Methylmalonyl-CoA + AMP + Diphosphate (R03383, EC 6.2.1.-). Catalysed by malonyl-CoA/methylmalonyl-CoA synthetase: A4E84_12750.
  3-Methylcrotonyl-CoA <=> 3-Hydroxyisovaleryl-CoA. 3-Hydroxyisovaleryl-CoA <=> 3-Methylcrotonyl-CoA + H2O (R04137, EC 4.2.1.17). Catalysed by enoyl-CoA hydratase: A4E84_27905; 3-hydroxyacyl-CoA dehydrogenase / enoyl-CoA hydratase / 3-hydroxybutyryl-CoA epimerase: A4E84_34605.
  Acetoacetate <=> Acetoacetyl-CoA. Succinyl-CoA + Acetoacetate <=> Succinate + Acetoacetyl-CoA (R00410, EC 2.8.3.5). Catalysed by 3-oxoacid CoA-transferase subunit A: A4E84_34460, A4E84_36045; 3-oxoacid CoA-transferase subunit B: A4E84_34455, A4E84_36050.
  Acetoacetate => Acetoacetyl-CoA. ATP + Acetoacetate + CoA <=> AMP + Diphosphate + Acetoacetyl-CoA (R01357, EC 6.2.1.16). Catalysed by acetoacetyl-CoA synthetase: A4E84_06840.
  L-Valine <=> 3-Methyl-2-oxobutanoic acid. L-Valine + 2-Oxoglutarate <=> 3-Methyl-2-oxobutanoic acid + L-Glutamate (R01214, EC 2.6.1.42). Catalysed by branched-chain amino acid aminotransferase: A4E84_07635, A4E84_28270.
  L-Valine <=> 3-Methyl-2-oxobutanoic acid. L-Valine + H2O + NAD+ <=> 3-Methyl-2-oxobutanoic acid + Ammonia + NADH + H+ (R01434, EC 1.4.1.23). Catalysed by valine dehydrogenase (NAD+): A4E84_19130.
  2-Methyl-3-oxopropanoate => Propanoyl-CoA. 2-Methyl-3-oxopropanoate + CoA + NAD+ <=> Propanoyl-CoA + CO2 + NADH + H+ (R00922, EC 1.2.1.27). Catalysed by malonate-semialdehyde dehydrogenase (acetylating) / methylmalonate-semialdehyde dehydrogenase: A4E84_14385, A4E84_35125.
  L-Isoleucine <=> (S)-3-Methyl-2-oxopentanoic acid. L-Isoleucine + 2-Oxoglutarate <=> (S)-3-Methyl-2-oxopentanoic acid + L-Glutamate (R02199, EC 2.6.1.42). Catalysed by branched-chain amino acid aminotransferase: A4E84_07635, A4E84_28270.
  L-3-Aminoisobutanoate <=> (S)-Methylmalonate semialdehyde. L-3-Aminoisobutanoate + 2-Oxoglutarate <=> (S)-Methylmalonate semialdehyde + L-Glutamate (R04188, EC 2.6.1.22). Catalysed by 4-aminobutyrate aminotransferase / (S)-3-amino-2-methylpropionate transaminase / 5-aminovalerate transaminase: A4E84_29000.

[Modules complete in this genome]
  Propanoyl-CoA metabolism, propanoyl-CoA => succinyl-CoA (M00741)
